# Cell cycle organisation > DNA replication > elongation > DNA polymerase delta complex > component POLD1

Organism: Ceratophyllum demersum
Source: MapMan bin assignment (PLAZA 5.0)

Genes assigned to this bin (1):
- CDE06G1389

Identifier: 13.2.3.2.1
Parent bin: Cell cycle organisation > DNA replication > elongation > DNA polymerase delta complex
